Teichoic acid biosynthesis - Streptomyces halobius
KEGG pathway shau00552
Organism: Streptomyces halobius (Prokaryotes > Bacteria > Actinomycetota > Streptomyces)
Genes are placed on KEGG's reference pathway by orthology. The organism may not use every step.
Only part of this genome's gene assignments is listed here.
Class: Metabolism > Glycan biosynthesis and metabolism

[Reactions]
* di-trans,poly-cis-Undecaprenyl diphosphate => di-trans,poly-cis-Undecaprenyl phosphate. di-trans,poly-cis-Undecaprenyl diphosphate + H2O <=> di-trans,poly-cis-Undecaprenyl phosphate + Orthophosphate (R05627, EC 3.6.1.27). Catalysed by undecaprenyl-diphosphatase: K9S39_20160.
